L-histidine biosynthesis in Rugamonas rivuli

Class: Amino-acid biosynthesis. Proteins placed by automatic annotation (unreviewed entries).

Sub-pathway: L-histidine from 5-phospho-alpha-D-ribose 1-diphosphate
Step 1 of 9: ATP phosphoribosyltransferase (EC 2.4.2.17). Genes: hisG (GEV01_24860, A0A843SPH4)
  1-(5-phospho-beta-D-ribosyl)-ATP + diphosphate = 5-phospho-alpha-D-ribose 1-diphosphate + ATP [RHEA:18473]
Step 2 of 9: phosphoribosyl-ATP diphosphatase (EC 3.6.1.31). Genes: hisE (GEV01_24905, A0A843SRD5)
  1-(5-phospho-beta-D-ribosyl)-ATP + H2O = 1-(5-phospho-beta-D-ribosyl)-5'-AMP + diphosphate + H(+) [RHEA:22828]
Step 3 of 9: phosphoribosyl-AMP cyclohydrolase (EC 3.5.4.19); phosphoribosyl-ATP diphosphatase (EC 3.6.1.31). Genes: hisI (GEV01_24900, A0A843SDY4)
  1-(5-phospho-beta-D-ribosyl)-5'-AMP + H2O = 1-(5-phospho-beta-D-ribosyl)-5-[(5-phospho-beta-D-ribosylamino)methylideneamino]imidazole-4-carboxamide [RHEA:20049]
  1-(5-phospho-beta-D-ribosyl)-ATP + H2O = 1-(5-phospho-beta-D-ribosyl)-5'-AMP + diphosphate + H(+) [RHEA:22828]
Step 4 of 9: 1-(5-phosphoribosyl)-5-[(5-phosphoribosylamino)methylideneamino]imidazole-4-carboxamide isomerase (EC 5.3.1.16). Genes: hisA (GEV01_24890, A0A843SKQ3)
  1-(5-phospho-beta-D-ribosyl)-5-[(5-phospho-beta-D-ribosylamino)methylideneamino]imidazole-4-carboxamide = 5-[(5-phospho-1-deoxy-D-ribulos-1-ylimino)methylamino]-1-(5-phospho-beta-D-ribosyl)imidazole-4-carboxamide [RHEA:15469]
Step 5 of 9: imidazole glycerol-phosphate synthase (EC 4.3.2.10). Genes: hisF (GEV01_24895, A0A843SLH2)
  5-[(5-phospho-1-deoxy-D-ribulos-1-ylimino)methylamino]-1-(5-phospho-beta-D-ribosyl)imidazole-4-carboxamide + L-glutamine = D-erythro-1-(imidazol-4-yl)glycerol 3-phosphate + 5-amino-1-(5-phospho-beta-D-ribosyl)imidazole-4-carboxamide + L-glutamate + H(+) [RHEA:24793]
Step 5 of 9: imidazole glycerol-phosphate synthase (EC 4.3.2.10); glutaminase (EC 3.5.1.2). Genes: hisH (GEV01_24885, A0A843SHL6)
  5-[(5-phospho-1-deoxy-D-ribulos-1-ylimino)methylamino]-1-(5-phospho-beta-D-ribosyl)imidazole-4-carboxamide + L-glutamine = D-erythro-1-(imidazol-4-yl)glycerol 3-phosphate + 5-amino-1-(5-phospho-beta-D-ribosyl)imidazole-4-carboxamide + L-glutamate + H(+) [RHEA:24793]
  L-glutamine + H2O = L-glutamate + NH4(+) [RHEA:15889]
Step 6 of 9: imidazoleglycerol-phosphate dehydratase (EC 4.2.1.19). Genes: hisB (GEV01_24880, A0A843SKZ9)
  D-erythro-1-(imidazol-4-yl)glycerol 3-phosphate = 3-(imidazol-4-yl)-2-oxopropyl phosphate + H2O [RHEA:11040]
Step 7 of 9: histidinol-phosphate transaminase (EC 2.6.1.9). Genes: hisC (GEV01_11395, A0A843SD37), hisC (GEV01_04940, A0A843SEF8), hisC (GEV01_24875, A0A843SL22)
  L-histidinol phosphate + 2-oxoglutarate = 3-(imidazol-4-yl)-2-oxopropyl phosphate + L-glutamate [RHEA:23744]
Step 9 of 9: histidinol dehydrogenase (EC 1.1.1.23). Genes: hisD (GEV01_24865, A0A843SJV9)
  L-histidinol + 2 NAD(+) + H2O = L-histidine + 2 NADH + 3 H(+) [RHEA:20641]

Not placed at a step:
Other members. Genes: hisZ (GEV01_07065, A0A843S4P5)
